GDP-L-fucose biosynthesis I (from GDP-D-mannose)

Organism: Cannabis sativa subsp. indica
Source: Plant Reactome R-CSK-1119620

Inferred computationally, by protein orthology, from the curated rice pathway; names of forms and residue numbers follow that pathway's proteins.

Part of: Carbohydrate metabolism

Steps in order:

Step 1. GDP-mannose 4,6-dehydratase
Equation: GDP-Man [cytosol] => H2O [cytosol] + GDP-4-dehydro-6-deoxy-D-mannose [cytoplasm]
Catalyst: GDP-mannose 4,6-dehydratase [Golgi membrane], GDP-mannose 4,6-dehydratase activity (EC 4.2.1.47)
Where:
  GDP-Man = GDP-alpha-D-mannose(2-)
  GDP-4-dehydro-6-deoxy-D-mannose = GDP-4-dehydro-6-deoxy-alpha-D-mannose
  GDP-mannose 4,6-dehydratase = any of Homologues of UDP-glucuronate 4-epimerase (LOC_OS09G32670.1), PK06387.1, PK29717.1, Homologues of NAD dependent epimerase/dehydratase family domain containing protein (LOC_OS03G16980.1), PK27973.1
  Homologues of UDP-glucuronate 4-epimerase (LOC_OS09G32670.1) = any of PK19512.1, PK00118.1, PK07138.1, PK25238.1
  Homologues of NAD dependent epimerase/dehydratase family domain containing protein (LOC_OS03G16980.1) = any of PK18705.1, PK22179.1, PK24521.1, PK19073.1
Followed by: step 2

Step 2. GDP-L-fucose synthase
Equation: NADPH [cytosol] + GDP-4-dehydro-6-deoxy-D-mannose [cytoplasm] => NADP+ [cytosol] + GDP-Fuc [cytosol]
Catalyst: PK25898.1 [cytosol], GDP-L-fucose synthase activity (EC 1.1.1.271)
Where:
  GDP-Fuc = GDP-L-fucose

Members (12): PK00118.1, PK06387.1, PK07138.1, PK18705.1, PK19073.1, PK19512.1, PK22179.1, PK24521.1, PK25238.1, PK25898.1, PK27973.1, PK29717.1